Hexose metabolism in Geobacillus kaustophilus HTA426

Class: Carbohydrate metabolism. Proteins placed by automatic annotation (unreviewed entries).

Member: aldose 1-epimerase (EC 5.1.3.3). Genes: GK1877 (Q5KYS4)
  alpha-D-glucose = beta-D-glucose [RHEA:10264]
